MapMan bin: cell > organisation > cytoskeleton > mikrotubuli;redox > thioredoxin
Species: Chlamydomonas reinhardtii
Database: MapMan bin assignment (MapMan 3, JGI v5.5)
Parent bin: cell > organisation > cytoskeleton > mikrotubuli;redox

Genes assigned to this bin (1):
- CHLRE_17g717750v5 (uncharacterized protein)
